Gut microbiome atlas model msp_0058: Alanine, aspartate and glutamate metabolism
Organism: [Ruminococcus] gnavus (metagenomic species pangenome msp_0058)
16 reactions.
The model file names no subsystems; reactions are grouped by the subsystem or pathway that their identifiers have in BiGG, VMH, KEGG or MetaCyc, so a group may be only a fragment of its pathway.

1. L-Glutamate:NADP+ oxidoreductase (deaminating), EC 1.4.1.3, 1.4.1.4
   NADPH + NH3 + 2-Oxoglutarate + H+ -> H2O + NADP + L-Glutamate  (cytosol)

2. L-Glutamate:ammonia ligase (ADP-forming), EC 6.3.1.2
   ATP + NH3 + L-Glutamate -> ADP + Phosphate + L-Glutamine + H+  (cytosol)

3. L-Glutamate:NADP+ oxidoreductase (transaminating), EC 1.4.1.13
   NADPH + 2-Oxoglutarate + L-Glutamine + H+ -> NADP + 2 L-Glutamate  (cytosol)

4. L-Alanine:2-oxoglutarate aminotransferase, EC 2.6.1.2
   2-Oxoglutarate + L-Alanine <-> Pyruvate + L-Glutamate  (cytosol)

5. L-Aspartate:2-oxoglutarate aminotransferase, EC 2.6.1.1
   2-Oxoglutarate + L-Aspartate <-> L-Glutamate + Oxaloacetate  (cytosol)

6. 4-Aminobutanoate:2-oxoglutarate aminotransferase, EC 2.6.1.19
   2-Oxoglutarate + GABA <-> L-Glutamate + 4-Oxobutanoate  (cytosol)

7. L-Glutamine amidohydrolase, EC 3.5.1.2, 3.5.1.38, 6.3.5.5
   H2O + L-Glutamine -> NH3 + L-Glutamate  (cytosol)

8. L-aspartate:L-glutamine amido-ligase (AMP-forming), EC 6.3.5.4
   H2O + ATP + L-Aspartate + L-Glutamine -> PPi + AMP + L-Glutamate + L-Asparagine  (cytosol)

9. L-Asparagine amidohydrolase, EC 3.5.1.1, 3.5.1.38
   H2O + L-Asparagine -> NH3 + L-Aspartate  (cytosol)

10. L-Aspartic acid:oxygen oxidoreductase (deaminating), EC 1.4.3.2, 1.4.3.16
   H2O + O2 + L-Aspartate -> NH3 + H2O2 + Oxaloacetate  (cytosol)

11. L-Aspartate:ammonia ligase (AMP-forming), EC 6.3.1.1
   ATP + NH3 + L-Aspartate -> PPi + AMP + L-Asparagine  (cytosol)

12. L-Aspartate ammonia-lyase, EC 3.5.1.38, 4.3.1.1
   L-Aspartate -> NH3 + Fumarate  (cytosol)

13. L-Aspartate racemase, EC 5.1.1.13
   L-Aspartate <-> D-Aspartate  (cytosol)

14. L-Citrulline:L-aspartate ligase (AMP-forming), EC 6.3.4.5
   ATP + L-Aspartate + Citrulline <-> PPi + AMP + L-Argininosuccinate  (cytosol)

15. N-(L-Argininosuccinate) arginie-lyase, EC 4.3.2.1
   L-Argininosuccinate -> L-Arginine + Fumarate  (cytosol)

16. L-Glutamine:D-fructose-6-phosphate aminotransferase (hexose, EC 2.6.1.16
   L-Glutamine + D-fructose-6-phosphate -> L-Glutamate + D-Glucosamine phosphate  (cytosol)